Menaquinone biosynthesis in Acetobacter lovaniensis

Class: Quinol/quinone metabolism. Proteins placed by automatic annotation (unreviewed entries).

Sub-pathway: menaquinol from 1,4-dihydroxy-2-naphthoate
Step 2 of 2: demethylmenaquinone methyltransferase (EC 2.1.1.163); 2-methoxy-6-polyprenyl-1,4-benzoquinol methylase (EC 2.1.1.201). Genes: ubiE (HNR55_000054, A0A841QB27)
  a 2-demethylmenaquinol + S-adenosyl-L-methionine = a menaquinol + S-adenosyl-L-homocysteine + H(+) [RHEA:42640]
  a 2-methoxy-6-(all-trans-polyprenyl)benzene-1,4-diol + S-adenosyl-L-methionine = a 5-methoxy-2-methyl-3-(all-trans-polyprenyl)benzene-1,4-diol + S-adenosyl-L-homocysteine + H(+) [RHEA:28286]
